# Acinetobacter baumannii WM99c

Carbohydrate-active enzymes of this genome, by CAZy family (locus or protein name [GenBank protein]).
Taxonomy ID: 945555
Lineage: cellular organisms; Bacteria; Pseudomonadati; Pseudomonadota; Gammaproteobacteria; Moraxellales; Moraxellaceae; Acinetobacter; Acinetobacter calcoaceticus/baumannii complex; Acinetobacter baumannii
Glycoside Hydrolases (GH) in 22 proteins; GlycosylTransferases (GT) in 24 proteins; Carbohydrate Esterases (CE) in 3 proteins; Carbohydrate-Binding Modules (CBM) in 6 proteins

GH3
  BSF95_00561 (NagZ) [AXQ88974.1]
GH23
  BSF95_03106 (Slt_2) [AXQ91464.1]
  BSF95_01204 [AXQ89597.1]
  BSF95_02927 [AXQ91287.1]
  BSF95_02398 [AXQ90770.1]
  BSF95_00216 (Slt_1) [AXQ88652.1]
  BSF95_03103 (MltF) [AXQ91461.1]
  BSF95_03435 (Slt_3) [AXQ91771.1]
GH23+CBM50+CBM50+CBM50+CBM50+CBM50+CBM50+CBM50+CBM50
  BSF95_01235 (MltD) [AXQ89628.1]
GH24
  BSF95_01212 [AXQ89605.1]
  BSF95_05123 (RrrD) [AXQ92322.1]
GH25
  BSF95_00225 (AcM) [AXQ88661.1]
GH103
  BSF95_00037 (Mltb_1) [AXQ88487.1]
  BSF95_02722 (Mltb_2) [AXQ91087.1]
GH108
  BSF95_02916 [AXQ91276.1]
  BSF95_01367 [AXQ89754.1]
  BSF95_01155 [AXQ89549.1]
  BSF95_02384 [AXQ90756.1]
  BSF95_02019 [AXQ90396.1]
GHnc
  BSF95_03012 (MltG) [AXQ91371.1]
  BSF95_02723 (RlpA) [AXQ91088.1]
GT2
  BSF95_02633 [AXQ91003.1]
  BSF95_02562 (Pgac_2) [AXQ90934.1]
  BSF95_00102 (Gtr5) [AXQ88545.1]
  BSF95_00583 [AXQ88995.1]
  BSF95_02902 (IcaA) [AXQ91262.1]
  BSF95_03072 [AXQ91431.1]
  BSF95_00987 (Pgac_1) [AXQ89382.1]
  BSF95_03354 (Gtroc3) [AXQ91701.1]
GT4
  BSF95_00563 (Mgta_1) [AXQ88976.1]
  BSF95_00499 (LpsB) [AXQ88912.1]
  BSF95_03353 (Gtroc4) [AXQ91700.1]
GT19
  BSF95_01857 (LpxB) [AXQ90236.1]
GT20
  BSF95_00833 (OtsA) [AXQ89236.1]
GT25
  BSF95_03351 (Gtroc5) [AXQ91698.1]
GT28
  BSF95_03754 (MurG) [AXQ92078.1]
GT30
  BSF95_03729 (KdtA) [AXQ92053.1]
GT51
  BSF95_01037 (MtgA) [AXQ89432.1]
  BSF95_02687 (MrcB) [AXQ91053.1]
  BSF95_03608 (MrcA) [AXQ91940.1]
GT118
  BSF95_00098 (Kpss1) [AXQ88541.1]
GT119
  BSF95_02721 (MrdB) [AXQ91086.1]
  BSF95_00313 (FtsW) [AXQ88737.1]
GTnc
  BSF95_00094 (PsaD) [AXQ88537.1]
  BSF95_00101 (Gtr4) [AXQ88544.1]
CE4
  BSF95_03768 [AXQ92092.1]
CE4+GH153
  BSF95_00986 (Pgab_1) [AXQ89381.1]
CE11
  BSF95_03748 (LpxC) [AXQ92072.1]
CBM50
  BSF95_00202 [AXQ88643.1]
  BSF95_02846 (NlpD) [AXQ91206.1]
  BSF95_00850 [AXQ89253.1]
  BSF95_03781 [AXQ92105.1]
  BSF95_05085 (SpA) [AXQ92284.1]